Peptidoglycan biosynthesis in Microbispora bryophytorum

Class: Cell wall biogenesis. Proteins placed by automatic annotation (unreviewed entries).

Member: D-alanine--D-alanine ligase (EC 6.3.2.4). Genes: ddlA (GCM10011574_09500, A0A8H9H0T8), ddl (GCM10011574_50400, A0A8H9LD07)
  2 D-alanine + ATP = D-alanyl-D-alanine + ADP + phosphate + H(+) [RHEA:11224]
Member: UDP-N-acetylmuramate dehydrogenase (EC 1.3.1.98). Genes: murB (GCM10011574_00590, A0A8H9LDJ1)
  UDP-N-acetyl-alpha-D-muramate + NADP(+) = UDP-N-acetyl-3-O-(1-carboxyvinyl)-alpha-D-glucosamine + NADPH + H(+) [RHEA:12248]
Member: glutamate racemase (EC 5.1.1.3). Genes: murI (GCM10011574_44700, A0A8H9LCH5)
  L-glutamate = D-glutamate [RHEA:12813]
Member: UDP-N-acetylmuramoyl-L-alanine--D-glutamate ligase (EC 6.3.2.9). Genes: murD (GCM10011574_30310, A0A8H9GZF5)
  UDP-N-acetyl-alpha-D-muramoyl-L-alanine + D-glutamate + ATP = UDP-N-acetyl-alpha-D-muramoyl-L-alanyl-D-glutamate + ADP + phosphate + H(+) [RHEA:16429]
Member: UDP-N-acetylglucosamine 1-carboxyvinyltransferase (EC 2.5.1.7). Genes: murAA (GCM10011574_05460, A0A8H9GU77), murA (GCM10011574_30600, A0A8H9LB93)
  phosphoenolpyruvate + UDP-N-acetyl-alpha-D-glucosamine = UDP-N-acetyl-3-O-(1-carboxyvinyl)-alpha-D-glucosamine + phosphate [RHEA:18681]
Member: UDP-N-acetylmuramate--L-alanine ligase (EC 6.3.2.8). Genes: murC (GCM10011574_30340, A0A8H9H0Z6)
  UDP-N-acetyl-alpha-D-muramate + L-alanine + ATP = UDP-N-acetyl-alpha-D-muramoyl-L-alanine + ADP + phosphate + H(+) [RHEA:23372]
Member: UDP-N-acetylmuramoyl-L-alanyl-D-glutamate--2,6-diaminopimelate ligase (EC 6.3.2.13). Genes: murE (GCM10011574_30280, A0A8H9LDM1)
  UDP-N-acetyl-alpha-D-muramoyl-L-alanyl-D-glutamate + meso-2,6-diaminopimelate + ATP = UDP-N-acetyl-alpha-D-muramoyl-L-alanyl-gamma-D-glutamyl-meso-2,6-diaminopimelate + ADP + phosphate + H(+) [RHEA:23676]
Member: UDP-N-acetylmuramoyl-tripeptide--D-alanyl-D-alanine ligase (EC 6.3.2.10). Genes: murF (GCM10011574_30290, A0A8H9LGK5)
  D-alanyl-D-alanine + UDP-N-acetyl-alpha-D-muramoyl-L-alanyl-gamma-D-glutamyl-meso-2,6-diaminopimelate + ATP = UDP-N-acetyl-alpha-D-muramoyl-L-alanyl-gamma-D-glutamyl-meso-2,6-diaminopimeloyl-D-alanyl-D-alanine + ADP + phosphate + H(+) [RHEA:28374]
Member: phospho-N-acetylmuramoyl-pentapeptide-transferase (EC 2.7.8.13). Genes: mraY (GCM10011574_30300, A0A8H9LB86)
  UDP-N-acetyl-alpha-D-muramoyl-L-alanyl-gamma-D-glutamyl-meso-2,6-diaminopimeloyl-D-alanyl-D-alanine + di-trans,octa-cis-undecaprenyl phosphate = di-trans,octa-cis-undecaprenyl diphospho-N-acetyl-alpha-D-muramoyl-L-alanyl-D-glutamyl-meso-2,6-diaminopimeloyl-D-alanyl-D-alanine + UMP [RHEA:28386]
Member: undecaprenyldiphospho-muramoylpentapeptide beta-N-acetylglucosaminyltransferase (EC 2.4.1.227). Genes: murG (GCM10011574_30330, A0A8H9GYG9)
  di-trans,octa-cis-undecaprenyl diphospho-N-acetyl-alpha-D-muramoyl-L-alanyl-D-glutamyl-meso-2,6-diaminopimeloyl-D-alanyl-D-alanine + UDP-N-acetyl-alpha-D-glucosamine = di-trans,octa-cis-undecaprenyl diphospho-[N-acetyl-alpha-D-glucosaminyl-(1->4)]-N-acetyl-alpha-D-muramoyl-L-alanyl-D-glutamyl-meso-2,6-diaminopimeloyl-D-alanyl-D-alanine + UDP + H(+) [RHEA:31227]
Member: lipid II isoglutaminyl synthase (glutamine-hydrolyzing) (EC 6.3.5.13); glutaminase (EC 3.5.1.2). Genes: gatD (GCM10011574_11940, A0A8H9GV97)
  beta-D-GlcNAc-(1->4)-Mur2Ac(oyl-L-Ala-gamma-D-Glu-L-Lys-D-Ala-D-Ala)-di-trans,octa-cis-undecaprenyl diphosphate + L-glutamine + ATP + H2O = beta-D-GlcNAc-(1->4)-Mur2Ac(oyl-L-Ala-D-isoglutaminyl-L-Lys-D-Ala-D-Ala)-di-trans,octa-cis-undecaprenyl diphosphate + L-glutamate + ADP + phosphate + H(+) [RHEA:57928]
  L-glutamine + H2O = L-glutamate + NH4(+) [RHEA:15889]
Member: lipid II isoglutaminyl synthase (glutamine-hydrolyzing) (EC 6.3.5.13). Genes: murT (GCM10011574_11930, A0A8H9GYM2)
  beta-D-GlcNAc-(1->4)-Mur2Ac(oyl-L-Ala-gamma-D-Glu-L-Lys-D-Ala-D-Ala)-di-trans,octa-cis-undecaprenyl diphosphate + L-glutamine + ATP + H2O = beta-D-GlcNAc-(1->4)-Mur2Ac(oyl-L-Ala-D-isoglutaminyl-L-Lys-D-Ala-D-Ala)-di-trans,octa-cis-undecaprenyl diphosphate + L-glutamate + ADP + phosphate + H(+) [RHEA:57928]
  beta-D-GlcNAc-(1->4)-Mur2Ac(oyl-L-Ala-gamma-D-O-P-Glu-L-Lys-D-Ala-D-Ala)-di-trans,octa-cis-undecaprenyl diphosphate + NH4(+) = beta-D-GlcNAc-(1->4)-Mur2Ac(oyl-L-Ala-D-isoglutaminyl-L-Lys-D-Ala-D-Ala)-di-trans,octa-cis-undecaprenyl diphosphate + phosphate + H(+) [RHEA:57932]
  beta-D-GlcNAc-(1->4)-Mur2Ac(oyl-L-Ala-gamma-D-Glu-L-Lys-D-Ala-D-Ala)-di-trans,octa-cis-undecaprenyl diphosphate + ATP = beta-D-GlcNAc-(1->4)-Mur2Ac(oyl-L-Ala-gamma-D-O-P-Glu-L-Lys-D-Ala-D-Ala)-di-trans,octa-cis-undecaprenyl diphosphate + ADP [RHEA:59488]
Other members. Genes: GCM10011574_06080 (A0A8H9GXI3), GCM10011574_28890 (A0A8H9GYH7), GCM10011574_29600 (A0A8H9H468), GCM10011574_64840 (A0A8H9H800), murJ (GCM10011574_09580, A0A8H9LBL8), GCM10011574_22480 (A0A8H9LCV6)
